Pentose phosphate pathway - Shinella zoogloeoides
KEGG pathway szo00030
Organism: Shinella zoogloeoides (Prokaryotes > Bacteria > Alphaproteobacteria > Shinella)
Projected from a reference pathway through KEGG orthologs, so not all of it need apply to this organism.
Class: Metabolism > Carbohydrate metabolism

The pentose phosphate pathway is a process of glucose turnover that produces NADPH as reducing equivalents and pentoses as essential parts of nucleotides. There are two different phases in the pathway. One is irreversible oxidative phase in which glucose-6P is converted to ribulose-5P by oxidative decarboxylation, and NADPH is generated. The other is reversible non-oxidative phase in which phosphorylated sugars are interconverted to generate xylulose-5P, ribulose-5P, and ribose-5P. Phosphoribosyl pyrophosphate (PRPP) formed from ribose-5P is an activated compound used in the biosynthesis of histidine and purine/pyrimidine nucleotides. This pathway map also shows the Entner-Doudoroff pathway where 6-P-gluconate is dehydrated and then cleaved into pyruvate and glyceraldehyde-3P.

Pentose phosphate pathway (Pentose phosphate cycle) (module M00004, complete in this genome):
1. beta-D-Glucose 6-phosphate => D-Glucono-1,5-lactone 6-phosphate. beta-D-Glucose 6-phosphate + NADP+ <=> D-Glucono-1,5-lactone 6-phosphate + NADPH + H+ (R02736, EC 1.1.1.363, 1.1.1.49). Catalysed by glucose-6-phosphate 1-dehydrogenase: zwf (K8M09_02130). Alternatively: beta-D-Glucose 6-phosphate + NAD+ <=> D-Glucono-1,5-lactone 6-phosphate + NADH + H+ (R10907, EC 1.1.1.363). Catalysed by glucose-6-phosphate 1-dehydrogenase: zwf.
2. D-Glucono-1,5-lactone 6-phosphate => 6-Phospho-D-gluconate. D-Glucono-1,5-lactone 6-phosphate + H2O <=> 6-Phospho-D-gluconate (R02035, EC 3.1.1.31). Catalysed by 6-phosphogluconolactonase: pgl (K8M09_02125).
3. 6-Phospho-D-gluconate => D-Ribulose 5-phosphate. 6-Phospho-D-gluconate + NADP+ <=> D-Ribulose 5-phosphate + CO2 + NADPH + H+ (R01528, EC 1.1.1.44). Catalysed by 6-phosphogluconate dehydrogenase: gndA (K8M09_09470). Alternatively: 6-Phospho-D-gluconate + NAD+ <=> D-Ribulose 5-phosphate + CO2 + NADH + H+ (R10221, EC 1.1.1.343). Catalysed by 6-phosphogluconate dehydrogenase: gndA.
4. D-Ribulose 5-phosphate <=> D-Xylulose 5-phosphate (R01529, EC 5.1.3.1). Catalysed by ribulose-phosphate 3-epimerase: rpe (K8M09_08795).
5. From the product of step 3: D-Ribulose 5-phosphate <=> D-Ribose 5-phosphate. D-Ribose 5-phosphate <=> D-Ribulose 5-phosphate (R01056, EC 5.3.1.6). Catalysed by ribose 5-phosphate isomerase A: rpiA (K8M09_09150).
6. D-Ribose 5-phosphate + D-Xylulose 5-phosphate <=> Sedoheptulose 7-phosphate + D-Glyceraldehyde 3-phosphate. Sedoheptulose 7-phosphate + D-Glyceraldehyde 3-phosphate <=> D-Ribose 5-phosphate + D-Xylulose 5-phosphate (R01641, EC 2.2.1.1). Catalysed by transketolase: tkt (K8M09_13550).
7. Sedoheptulose 7-phosphate + D-Glyceraldehyde 3-phosphate <=> D-Erythrose 4-phosphate + D-Fructose 6-phosphate (R08575, EC 2.2.1.2). Catalysed by transaldolase: tal (K8M09_13530).
8. D-Erythrose 4-phosphate + D-Xylulose 5-phosphate <=> D-Fructose 6-phosphate + D-Glyceraldehyde 3-phosphate. D-Fructose 6-phosphate + D-Glyceraldehyde 3-phosphate <=> D-Erythrose 4-phosphate + D-Xylulose 5-phosphate (R01067, EC 2.2.1.1). Catalysed by transketolase: tkt.
9. D-Fructose 6-phosphate <=> alpha-D-Glucose 6-phosphate. alpha-D-Glucose 6-phosphate <=> D-Fructose 6-phosphate (R13199, EC 5.3.1.9). Catalysed by glucose-6-phosphate isomerase: pgi (K8M09_00655).
10. alpha-D-Glucose 6-phosphate <=> beta-D-Glucose 6-phosphate (R02739, EC 5.3.1.9). Catalysed by glucose-6-phosphate isomerase: pgi.

Entner-Doudoroff pathway, glucose-6P => glyceraldehyde-3P + pyruvate (module M00008, complete in this genome):
1. beta-D-Glucose 6-phosphate => D-Glucono-1,5-lactone 6-phosphate. Reaction R02736 (zwf), as in step 1 of module M00004.
2. D-Glucono-1,5-lactone 6-phosphate => 6-Phospho-D-gluconate. Reaction R02035 (pgl), as in step 2 of module M00004.
3. 6-Phospho-D-gluconate => 2-Dehydro-3-deoxy-6-phospho-D-gluconate. 6-Phospho-D-gluconate <=> 2-Dehydro-3-deoxy-6-phospho-D-gluconate + H2O (R02036, EC 4.2.1.12). Catalysed by phosphogluconate dehydratase: edd (K8M09_02120).
4. 2-Dehydro-3-deoxy-6-phospho-D-gluconate <=> D-Glyceraldehyde 3-phosphate + Pyruvate (R05605, EC 4.1.2.14). Catalysed by 2-dehydro-3-deoxyphosphogluconate aldolase / (4S)-4-hydroxy-2-oxoglutarate aldolase: K8M09_14075.

Further reactions:
* D-Fructose 1,6-bisphosphate <=> D-Glyceraldehyde 3-phosphate. D-Fructose 1,6-bisphosphate <=> Glycerone phosphate + D-Glyceraldehyde 3-phosphate (R01068, EC 4.1.2.13). Catalysed by fructose-bisphosphate aldolase, class II: fba (K8M09_20445).
* D-Ribose 5-phosphate <=> 5-Phospho-alpha-D-ribose 1-diphosphate. ATP + D-Ribose 5-phosphate <=> AMP + 5-Phospho-alpha-D-ribose 1-diphosphate (R01049, EC 2.7.6.1). Catalysed by ribose-phosphate pyrophosphokinase: K8M09_11525.
* 2-Dehydro-3-deoxy-D-gluconate => 2-Dehydro-3-deoxy-6-phospho-D-gluconate. ATP + 2-Dehydro-3-deoxy-D-gluconate <=> ADP + 2-Dehydro-3-deoxy-6-phospho-D-gluconate (R01541, EC 2.7.1.45). Catalysed by 2-dehydro-3-deoxygluconokinase: K8M09_11890.
* D-Xylulose 5-phosphate => D-Glyceraldehyde 3-phosphate. D-Xylulose 5-phosphate + Orthophosphate <=> Acetyl phosphate + D-Glyceraldehyde 3-phosphate + H2O (R01621, EC 4.1.2.9). Catalysed by xylulose-5-phosphate/fructose-6-phosphate phosphoketolase: K8M09_17805.
* D-Fructose 6-phosphate <=> D-Fructose 1,6-bisphosphate. Diphosphate + D-Fructose 6-phosphate <=> Orthophosphate + D-Fructose 1,6-bisphosphate (R00764, EC 2.7.1.90). Catalysed by diphosphate-dependent phosphofructokinase: K8M09_10545.
* alpha-D-Glucose 6-phosphate <=> beta-D-Fructose 6-phosphate (R02740, EC 5.3.1.9). Catalysed by glucose-6-phosphate isomerase: pgi.
* D-Gluconic acid => 6-Phospho-D-gluconate. ATP + D-Gluconic acid <=> ADP + 6-Phospho-D-gluconate (R01737, EC 2.7.1.12). Catalysed by gluconokinase: K8M09_02305.
* D-Glycerate => 2-Phospho-D-glycerate. D-Glycerate + ATP <=> 2-Phospho-D-glycerate + ADP (R08572, EC 2.7.1.165). Catalysed by glycerate 2-kinase: K8M09_18240.
* D-Glucono-1,5-lactone => D-Gluconic acid. D-Glucono-1,5-lactone + H2O <=> D-Gluconic acid (R01519, EC 3.1.1.17). Catalysed by gluconolactonase: K8M09_20325.
* D-Ribose <=> D-Ribose 5-phosphate. ATP + D-Ribose <=> ADP + D-Ribose 5-phosphate (R01051, EC 2.7.1.15). Catalysed by ribokinase: K8M09_00245.
* alpha-D-Ribose 1-phosphate <=> D-Ribose 5-phosphate (R01057, EC 5.4.2.2, 5.4.2.7). Catalysed by phosphoglucomutase: K8M09_13920; phosphopentomutase: K8M09_18995.
* 2-Deoxy-D-ribose 1-phosphate <=> 2-Deoxy-D-ribose 5-phosphate (R02749, EC 5.4.2.7). Catalysed by phosphopentomutase: K8M09_18995.
* 2-Deoxy-D-ribose 5-phosphate <=> D-Glyceraldehyde 3-phosphate. 2-Deoxy-D-ribose 5-phosphate <=> D-Glyceraldehyde 3-phosphate + Acetaldehyde (R01066, EC 4.1.2.4). Catalysed by deoxyribose-phosphate aldolase: deoC (K8M09_18970).
* Deoxyribose <=> 2-Deoxy-D-ribose 5-phosphate. 2-Deoxy-D-ribose 5-phosphate + ADP <=> Deoxyribose + ATP (R02750, EC 2.7.1.15). Catalysed by ribokinase: K8M09_00245.

Compounds on the reference map, across all species:
Pyruvate; D-Glucose; D-Fructose 6-phosphate; D-Ribose 5-phosphate; D-Glyceraldehyde 3-phosphate; 5-Phospho-alpha-D-ribose 1-diphosphate; D-Ribose; 3-Phospho-D-glycerate; D-Glucono-1,5-lactone; D-Ribulose 5-phosphate; 2-Dehydro-3-deoxy-D-gluconate; beta-D-Glucose; D-Xylulose 5-phosphate; D-Gluconic acid; D-Glycerate; D-Erythrose 4-phosphate; 6-Phospho-D-gluconate; D-Fructose 1,6-bisphosphate; D-Glyceraldehyde; alpha-D-Ribose 1-phosphate; 2-Phospho-D-glycerate; alpha-D-Glucose 6-phosphate; 2-Deoxy-D-ribose 1-phosphate; 2-Deoxy-D-ribose 5-phosphate; D-Ribose 1,5-bisphosphate; beta-D-Glucose 6-phosphate; D-Ribulose 1,5-bisphosphate; 6-Phospho-2-dehydro-D-gluconate; D-Glucono-1,5-lactone 6-phosphate; Deoxyribose; Sedoheptulose; 2-Amino-2-deoxy-D-gluconate; 2-Dehydro-3-deoxy-6-phospho-D-gluconate; Sedoheptulose 7-phosphate; D-arabino-Hex-3-ulose 6-phosphate; 2-Keto-D-gluconic acid; D-Glucosaminate-6-phosphate

Modules complete in this genome:
* Pentose phosphate pathway (Pentose phosphate cycle) (M00004)
* PRPP biosynthesis, ribose-5P => PRPP (M00005)
* Pentose phosphate pathway, oxidative phase, glucose-6P => ribulose-5P (M00006)
* Pentose phosphate pathway, non-oxidative phase, fructose-6P => ribose-5P (M00007)
* Entner-Doudoroff pathway, glucose-6P => glyceraldehyde-3P + pyruvate (M00008)

Related pathways:
* Glycolysis / Gluconeogenesis; Pentose and glucuronate interconversions; Galactose metabolism; Purine metabolism; Pyrimidine metabolism; Histidine metabolism; Glyoxylate and dicarboxylate metabolism; Vitamin B6 metabolism
